Organism: Oceanococcus atlanticus. Proteins placed by automatic annotation (unreviewed entries).

Sub-pathway: sulfite from sulfate
Step 1 of 3: sulfate adenylyltransferase (EC 2.7.7.4). Genes: sat (ATO7_01925, A0A1Y1SG03)
  sulfate + ATP + H(+) = adenosine 5'-phosphosulfate + diphosphate [RHEA:18133]
Step 2 of 3: adenylyl-sulfate kinase (EC 2.7.1.25). Genes: cysC (ATO7_05345, A0A1Y1SI73)
  adenosine 5'-phosphosulfate + ATP = 3'-phosphoadenylyl sulfate + ADP + H(+) [RHEA:24152]

Pathway: hydrogen sulfide biosynthesis (sulfur metabolism) in Oceanococcus atlanticus.
